Organism: Vaccinium macrocarpon
Source: MapMan bin assignment (PLAZA 5.0)

Aminodeoxychorismate lyase (2):
vmacro11074, vmacro11892

MapMan bin: Coenzyme metabolism > tetrahydrofolate metabolism > p-aminobenzoate biosynthesis
Identifier: 7.5.1
Parent bin: Coenzyme metabolism > tetrahydrofolate metabolism
Child terms with annotated genes: Coenzyme metabolism > tetrahydrofolate metabolism > p-aminobenzoate biosynthesis > aminodeoxychorismate lyase (2)
